Organism: Secale cereale
Source: MapMan bin assignment (PLAZA 5.0)

Genes assigned to this bin (2):
- GWHGASIY034011
- GWHGASIY034019

MapMan bin: Protein biosynthesis > translation elongation > eEF2 mRNA-translocation factor activity > regulatory eEF2 diphthamide-modification > diphthamide biosynthesis protein (DPH1)
Identifier: 17.5.2.2.1
Parent bin: Protein biosynthesis > translation elongation > eEF2 mRNA-translocation factor activity > regulatory eEF2 diphthamide-modification
